A KEGG organism pathway
Organism: Pan troglodytes (chimpanzee) (Eukaryotes > Animals > Mammals > Primates)
Projected from a reference pathway through KEGG orthologs, so not all of it need apply to this organism.

Genes
GTF2A1 (467523): transcription initiation factor IIA subunit 1 isoform X1 [K03122]
GTF2A1L (100534001): TFIIA-alpha and beta-like factor [K03122]
GTF2A2 (453483): transcription initiation factor IIA subunit 2 [K03123]
GTF2B (743356): transcription initiation factor IIB isoform X1 [K03124]
TBPL1 (463010): TATA box-binding protein-like 1 [K03120]
TBPL2 (452923): TATA box-binding protein-like protein 2 [K03120]
TBP (738472): TATA-box-binding protein [K03120]
TAF1L (473122): transcription initiation factor TFIID subunit 1-like [K03125; EC 2.3.1.48, 2.7.11.1]
TAF1 (100611649): transcription initiation factor TFIID subunit 1 isoform X1 [K03125; EC 2.3.1.48, 2.7.11.1]
TAF2 (464354): transcription initiation factor TFIID subunit 2 isoform X1 [K03128]
TAF7 (471669): transcription initiation factor TFIID subunit 7 [K03132]
TAF7L (739276): transcription initiation factor TFIID subunit 7-like [K03132]
TAF8 (462691): transcription initiation factor TFIID subunit 8 isoform X1 [K14649]
TAF3 (450295): transcription initiation factor TFIID subunit 3 isoform X1 [K14650]
TAF10 (450998): transcription initiation factor TFIID subunit 10 [K03134]
TAF5L (457807): TAF5-like RNA polymerase II p300/CBP-associated factor-associated factor 65 kDa subunit 5L isoform X1 [K03130]
TAF5 (735428): transcription initiation factor TFIID subunit 5 [K03130]
TAF4 (458381): transcription initiation factor TFIID subunit 4 [K03129]
TAF4B (455347): transcription initiation factor TFIID subunit 4B [K03129]
TAF12 (456686): transcription initiation factor TFIID subunit 12 isoform X3 [K03126]
TAF6 (463588): transcription initiation factor TFIID subunit 6 isoform X1 [K03131]
TAF6L (451264): TAF6-like RNA polymerase II p300/CBP-associated factor-associated factor 65 kDa subunit 6L isoform X1 [K03131]
TAF9 (100612178): transcription initiation factor TFIID subunit 9 [K14535]
TAF9B (473679): transcription initiation factor TFIID subunit 9B [K03133]
TAF11 (462631): transcription initiation factor TFIID subunit 11 isoform X2 [K03135]
104006362: putative TAF11-like protein ENSP00000332601 [K03135]
107971480: putative TAF11-like protein ENSP00000332601 [K03135]
112209194: putative TAF11-like protein ENSP00000332601 [K03135]
TAF13 (738503): transcription initiation factor TFIID subunit 13 [K03127]
TAF15 (454590): TATA-binding protein-associated factor 2N isoform X1 [K14651]
GTF2E1 (460615): general transcription factor IIE subunit 1 [K03136]
GTF2E2 (464098): transcription initiation factor IIE subunit beta isoform X2 [K03137]
GTF2F1 (455639): general transcription factor IIF subunit 1 [K03138]
GTF2F2 (741868): general transcription factor IIF subunit 2 isoform X2 [K03139; EC 5.6.2.-]
GTF2H1 (748842): general transcription factor IIH subunit 1 isoform X4 [K03141]
GTF2H2C (461830): general transcription factor IIH subunit 2-like protein [K03142]
GTF2H3 (452352): general transcription factor IIH subunit 3 isoform X1 [K03143]
GTF2H4 (462549): general transcription factor IIH subunit 4 [K03144]
ERCC3 (470526): general transcription and DNA repair factor IIH helicase subunit XPB isoform X1 [K10843; EC 5.6.2.4]
ERCC2 (456124): general transcription and DNA repair factor IIH helicase subunit XPD [K10844; EC 5.6.2.3]
GTF2H5 (738799): general transcription factor IIH subunit 5 [K10845]
CDK7 (462378): cyclin-dependent kinase 7 isoform X1 [K02202; EC 2.7.11.22, 2.7.11.23]
MNAT1 (452954): CDK-activating kinase assembly factor MAT1 isoform X1 [K10842]
CCNH (739351): cyclin-H [K06634]
GTF2IRD1 (463471): general transcription factor II-I repeat domain-containing protein 1 isoform X3 [K03121]
GTF2I (450163): general transcription factor II-I isoform X1 [K03121]
463448: general transcription factor II-I repeat domain-containing protein 1-like [K03121]

Name of this pathway: Basal transcription factors - Pan troglodytes (chimpanzee)
KEGG pathway ptr03022
Class: Genetic Information Processing > Transcription
